Ribosome - Haloterrigena salifodinae
KEGG pathway hsal03010
Organism: Haloterrigena salifodinae (Prokaryotes > Archaea > Methanobacteriota > Haloterrigena)
Derived from the reference map by orthology, which does not show that the pathway is active here.
Class: Genetic Information Processing > Translation

[Genes]
JMJ58_01105: 50S ribosomal protein L10 [K02864]
JMJ58_16080: 50S ribosomal protein L18e [K02883]
JMJ58_16930: 50S ribosomal protein L21e [K02889]
rpmC (JMJ58_17810): large subunit ribosomal protein L29 [K02904]
JMJ58_13810: 50S ribosomal protein L37e [K02922]
JMJ58_08055: 50S ribosomal protein L39e [K02924]
JMJ58_17800: 30S ribosomal protein S17 [K02961]
JMJ58_19950: 30S ribosomal protein S17e [K02962]
JMJ58_17825: 30S ribosomal protein S19 [K02965]
JMJ58_16110: 30S ribosomal protein S2 [K02967]
rps24e (JMJ58_13130): small subunit ribosomal protein S24e [K02974]
JMJ58_13135: 30S ribosomal protein S27ae [K02977]
JMJ58_17815: 30S ribosomal protein S3 [K02982]
JMJ58_16470: 30S ribosomal protein S8e [K02995]
